vernolate biosynthesis II

Organism: Capsella grandiflora
Source: CgrandifloraCyc enzyme list, placed on PMN pathways by enzyme name (computationally predicted pathway/genome database)

Identifier: PWY-7634
Synonyms: vernolic acid biosynthesis II
Pathway class: Vernolate Biosynthesis
Linked pathways: a [glycerolipid]-linoleate -> linoleate biosynthesis I (plants)
Expected taxonomic range: Viridiplantae
Expected taxonomic range: Viridiplantae
References: PMID 8267615, 8489257, 11842164, 9572738

Summary (from the reference record of this pathway):
General Background Vernolate (vernolic acid) is an unusual fatty acid with an 18-carbon chain that contains a cis double bond at position 9 and an epoxy group at positions 12-13. This unusual fatty acid is found in high concentration (from 60 up to 75%) in seed oils of several Asteraceae genera, including Stokesia, Vernonia, and Crepis [PMID 7033990], as well as certain Euphorbiaceae species such as Euphorbia lagascae and Bernardia pulchella. Small amount of vernolate and related epoxy fatty acids are also found in Avena sativa (white oat) [PMID 18707115]. Epoxy fatty acids are valuable products and are widely used as plastisizers. The ability of the epoxy group to crosslink makes vernolate-containing oils useful in adhesives and coating materials such as paint. It can also be used as a precursor of monomeric components of nylon-11 and nylon-12. Several types of enzymes have been reported to catalyze the synthesis of vernolate from linoleate. In Crepis palaestina a fatty acid desaturase-like enzyme is responsible for the epoxidation (see vernolate biosynthesis I) [PMID 9572738]. In the plant Euphorbia lagascae two different enzymes have been described - a peroxygenase that can epoxidize free linoleate to generate vernolate [PMID 8267615, 21784965] (see vernolate biosynthesis III), and a cytochrome P450 enzyme (this pathway). About This Pathway The cytochrome P450 has been reported to act on linoleate bound to phosphatidylcholine [PMID 8489257] as well as on free linoleate [PMID 8267615]. A cDNA encoding the enzyme, CYP726A1, was isolated from Euphorbia lagascae and heterologously expressed in yeast, confirming its proposed activity [PMID 11842164]. Its epoxygenase activity was demonstrated in an in vitro enzyme assay with the labeled substrate sn-1-palmitoyl-sn-2-[1[14C]linoleoyl-phosphatidylcholine. The epoxygenase activity was also demonstrated in an in vivo assay of the transgenic yeast cells when the growth medium was supplied with either linoleate or α-linolenate [PMID 11842164].

Steps:
1. 1-palmitoyl-2-linoleoyl-phosphatidylcholine + a reduced [NADPH-hemoprotein reductase] + dioxygen => 1-palmitoyl-2-vernoloyl-phosphatidylcholine + an oxidized [NADPH-hemoprotein reductase] + H2O (EC 1.14.14.M33; RXN-11671)
   enzyme: linoleate epoxidase, encoded by Cagra.0568s0066, Cagra.5249s0005, Cagra.5249s0006, Cagra.2098s0041

Genes (4): Cagra.0568s0066, Cagra.5249s0005, Cagra.5249s0006, Cagra.2098s0041
